DNA replication in Psychromicrobium silvestre

Class: Genetic information processing. Proteins placed by automatic annotation (unreviewed entries).

Member: ribonucleoside-diphosphate reductase (EC 1.17.4.1). Genes: FHU41_000678 (A0A7Y9LRV8), FHU41_000679 (A0A7Y9S4J9)
  a 2'-deoxyribonucleoside 5'-diphosphate + [thioredoxin]-disulfide + H2O = a ribonucleoside 5'-diphosphate + [thioredoxin]-dithiol [RHEA:23252]
